Pathway: Integrin signaling - Carassius auratus (goldfish)
KEGG pathway caua04518
Organism: Carassius auratus (goldfish) (Eukaryotes > Animals > Fishes > Cypriniformes)
Derived from the reference map by orthology, which does not show that the pathway is active here.

Interactions and regulation (reference wiring, genes placed by orthology)
Key: -> activation, -| inhibition, => induced expression, =| repressed expression, --- binding, -+- dissociation, ..> indirect effect, -/- lost interaction, ... state change.
lama2 group (lama2, lama1, lama5, lama4, lamb2l, lamb2, lamb3, 113068717 [LAMA1_2], 113048246 [LAMB1], 113061287 [LAMB1], 113119068 [LAMC2]) -> the complex of 113042228 [ITGB1] group (113042228 [ITGB1], 113045094 [ITGB1], 113045365 [ITGB1], 113066326 [ITGB1], 113066334 [ITGB1], 113114124 [ITGB1], 113121131 [ITGB1]) + itga3a/itga3b/113099994 [ITGA3]
113081050 [VCAM1]/si:ch211-66e2.3/113092638 [VCAM1] -> the complex of 113056640 [ITGA9]/113112364 [ITGA9]/113112388 [ITGA9] + 113042228 [ITGB1] group
113053560 [FN1]/113108876 [FN1] -> the complex of 113042228 [ITGB1] group + 113041514 [ITGA5]/113065574 [ITGA5]
113053560 [FN1]/113108876 [FN1] -> the complex of 113053588 [ITGAV]/113108748 [ITGAV] + 113042228 [ITGB1] group
col1a1a group (col1a1a, col1a1b, col1a2, col2a1b, col4a4, col4a3, col6a4a, col9a3, col9a1c, 113044312 [COL1A], 113112073 [COL1A], 113119369 [COL1A], 113069942 [COL2A], 113107218 [COL2A], 113051392 [COL4A], 113051393 [COL4A], 113053638 [COL4A], 113053639 [COL4A], 113058753 [COL4A], 113075903 [COL4A], 113078816 [COL4A], 113106276 [COL4A], 113106277 [COL4A], 113108923 [COL4A], 113108924 [COL4A], 113053297 [COL6A], 113055321 [COL6A], 113055322 [COL6A], 113059332 [COL6A], 113059477 [COL6A], 113072988 [COL6A], 113080905 [COL6A], 113082024 [COL6A], 113083476 [COL6A], 113092945 [COL6A], 113092960 [COL6A], 113098482 [COL6A], 113098497 [COL6A], 113098501 [COL6A], 113108061 [COL6A], 113110822 [COL6A], 113110823 [COL6A]) -> the complex of 113042228 [ITGB1] group + itga1/113054097 [ITGA1]
lama2 group -> the complex of 113042228 [ITGB1] group + itga1/113054097 [ITGA1]
col1a1a group -> the complex of itga2.2 group (itga2.2, 113053891 [ITGA2], 113054094 [ITGA2], 113054095 [ITGA2], 113110379 [ITGA2]) + 113042228 [ITGB1] group
lama2 group -> the complex of itga2.2 group + 113042228 [ITGB1] group
thbs4a group (thbs4a, thbs2a, thbs4b, comp, thbs3a, thbs3b, 113038904 [THBS2S], 113068436 [THBS2S], 113076926 [THBS2S], 113080458 [THBS2S], 113111584 [THBS2S], 113112508 [THBS2S], 113062811 [THBS1], 113063081 [THBS1], 113086682 [THBS1], 113117769 [THBS1], 113120880 [THBS1]) -> the complex of 113042228 [ITGB1] group + itga3a/itga3b/113099994 [ITGA3]
lama2 group -> the complex of 113042228 [ITGB1] group + itga6b group (itga6b, itga6a, itga6l, 113106364 [ITGA6], 113109124 [ITGA6])
tnr group (tnr, tnn, tnca, 113037755 [TN], 113037765 [TN], 113049037 [TN], 113068412 [TN], 113073229 [TN], 113073942 [TN], 113119151 [TN]) -> the complex of 113056640 [ITGA9]/113112364 [ITGA9]/113112388 [ITGA9] + 113042228 [ITGB1] group
113081050 [VCAM1]/si:ch211-66e2.3/113092638 [VCAM1] -> the complex of 113042228 [ITGB1] group + 113052868 [ITGA4]/113108321 [ITGA4]
113051299 [CDH1] group (113051299 [CDH1], 113106334 [CDH1], 113106335 [CDH1], 113118000 [CDH1]) -> the complex of 113058340 [ITGAE]/113115187 [ITGAE] + itgb7/113050369 [ITGB7]
113049555 [C3] group (113049555 [C3], 113049641 [C3], 113049778 [C3], 113049880 [C3], 113049957 [C3], 113097363 [C3]) -> the complex of itgam.3 group (itgam.3, 113056405 [ITGAM], 113056406 [ITGAM], 113056407 [ITGAM], 113111995 [ITGAM], 113112089 [ITGAM]) + 113052881 [ITGB2]/113108307 [ITGB2]
fga group (fga, fgb, 113107974 [FGG], 113108508 [FGG]) -> the complex of itgam.3 group + 113052881 [ITGB2]/113108307 [ITGB2]
113053560 [FN1]/113108876 [FN1] -> the complex of itga8/113059120 [ITGA8] + 113042228 [ITGB1] group
vtnb/vtna -> the complex of itga8/113059120 [ITGA8] + 113042228 [ITGB1] group
tnr group -> the complex of itga8/113059120 [ITGA8] + 113042228 [ITGB1] group
fbn1/113061354 [FBN1] -> the complex of 113042228 [ITGB1] group + 113041514 [ITGA5]/113065574 [ITGA5]
thbs4a group -> the complex of 113042228 [ITGB1] group + 113041514 [ITGA5]/113065574 [ITGA5]
vtnb/vtna -> the complex of 113053588 [ITGAV]/113108748 [ITGAV] + 113042228 [ITGB1] group
vtnb/vtna -> the complex of 113053588 [ITGAV]/113108748 [ITGAV] + itgb3a group (itgb3a, 113041497 [ITGB3], 113056156 [ITGB3], 113111535 [ITGB3])
113053560 [FN1]/113108876 [FN1] -> the complex of 113053588 [ITGAV]/113108748 [ITGAV] + itgb3a group
113079219 [VWF]/113100326 [VWF] -> the complex of 113053588 [ITGAV]/113108748 [ITGAV] + itgb3a group
col1a1a group -> the complex of itga10/113059910 [ITGA10] + 113042228 [ITGB1] group
col1a1a group -> the complex of itga11b group (itga11b, itga11a, 113066593 [ITGA11], 113066616 [ITGA11]) + 113042228 [ITGB1] group
lama2 group -> the complex of 113042228 [ITGB1] group + itga7
lama2 group -> the complex of itga6b group + itgb4/113049241 [ITGB4]/113074623 [ITGB4]
113053560 [FN1]/113108876 [FN1] -> the complex of 113052868 [ITGA4]/113108321 [ITGA4] + itgb7/113050369 [ITGB7]
113053560 [FN1]/113108876 [FN1] -> the complex of 113042228 [ITGB1] group + 113052868 [ITGA4]/113108321 [ITGA4]
thbs4a group -> the complex of 113042228 [ITGB1] group + 113052868 [ITGA4]/113108321 [ITGA4]
113081050 [VCAM1]/si:ch211-66e2.3/113092638 [VCAM1] -> the complex of 113052868 [ITGA4]/113108321 [ITGA4] + itgb7/113050369 [ITGB7]
113049555 [C3] group -> 113052881 [ITGB2]/113108307 [ITGB2]
fga group -> 113052881 [ITGB2]/113108307 [ITGB2]
113081050 [VCAM1]/si:ch211-66e2.3/113092638 [VCAM1] -> 113052881 [ITGB2]/113108307 [ITGB2]
fga group -> 113052881 [ITGB2]/113108307 [ITGB2]
113058651 [FREM1_2] -> the complex of itga8/113059120 [ITGA8] + 113042228 [ITGB1] group
113053560 [FN1]/113108876 [FN1] -> the complex of itga2b + itgb3a group
113079219 [VWF]/113100326 [VWF] -> the complex of itga2b + itgb3a group
thbs4a group -> the complex of itga2b + itgb3a group
fga group -> the complex of itga2b + itgb3a group
thbs4a group -> the complex of 113053588 [ITGAV]/113108748 [ITGAV] + itgb3a group
vtnb/vtna -> the complex of 113053588 [ITGAV]/113108748 [ITGAV] + 113108494 [ITGB5]/113108580 [ITGB5]
fga group -> the complex of 113053588 [ITGAV]/113108748 [ITGAV] + itgb3a group
113038645 [TGFB1] group (113038645 [TGFB1], 113038646 [TGFB1], 113058184 [TGFB1], 113064252 [TGFB1], 113115386 [TGFB1]) -> the complex of 113053588 [ITGAV]/113108748 [ITGAV] + 113108494 [ITGB5]/113108580 [ITGB5]
113053560 [FN1]/113108876 [FN1] -> 113052881 [ITGB2]/113108307 [ITGB2]
vtnb/vtna -> the complex of itga2b + itgb3a group
113053560 [FN1]/113108876 [FN1] -> the complex of itgb6/113111015 [ITGB6] + 113053588 [ITGAV]/113108748 [ITGAV]
tnr group -> the complex of itgb6/113111015 [ITGB6] + 113053588 [ITGAV]/113108748 [ITGAV]
113053560 [FN1]/113108876 [FN1] -> the complex of 113062444 [ITGB8]/113119674 [ITGB8]/113119738 [ITGB8] + 113053588 [ITGAV]/113108748 [ITGAV]
113038645 [TGFB1] group -> the complex of itgb6/113111015 [ITGB6] + 113053588 [ITGAV]/113108748 [ITGAV]
113038645 [TGFB1] group -> the complex of 113062444 [ITGB8]/113119674 [ITGB8]/113119738 [ITGB8] + 113053588 [ITGAV]/113108748 [ITGAV]
col1a1b group (col1a1a, col1a1b, col1a2, col2a1b, col4a4, col4a3, col6a4a, col9a3, col9a1c, thbs4a, thbs2a, thbs4b, comp, thbs3a, thbs3b, fbn1, fga, fgb, lama2, lama1, tnr, tnn, tnca, lama5, lama4, lamb2l, lamb2, lamb3, vtnb, vtna, 113044312 [COL1A], 113112073 [COL1A], 113119369 [COL1A], 113069942 [COL2A], 113107218 [COL2A], 113051392 [COL4A], 113051393 [COL4A], 113053638 [COL4A], 113053639 [COL4A], 113058753 [COL4A], 113075903 [COL4A], 113078816 [COL4A], 113106276 [COL4A], 113106277 [COL4A], 113108923 [COL4A], 113108924 [COL4A], 113053297 [COL6A], 113055321 [COL6A], 113055322 [COL6A], 113059332 [COL6A], 113059477 [COL6A], 113072988 [COL6A], 113080905 [COL6A], 113082024 [COL6A], 113083476 [COL6A], 113092945 [COL6A], 113092960 [COL6A], 113098482 [COL6A], 113098497 [COL6A], 113098501 [COL6A], 113108061 [COL6A], 113110822 [COL6A], 113110823 [COL6A], 113038904 [THBS2S], 113068436 [THBS2S], 113076926 [THBS2S], 113080458 [THBS2S], 113111584 [THBS2S], 113112508 [THBS2S], 113058651 [FREM1_2], 113061354 [FBN1], 113107974 [FGG], 113108508 [FGG], 113053560 [FN1], 113108876 [FN1], 113068717 [LAMA1_2], 113037755 [TN], 113037765 [TN], 113049037 [TN], 113068412 [TN], 113073229 [TN], 113073942 [TN], 113119151 [TN], 113048246 [LAMB1], 113061287 [LAMB1], 113119068 [LAMC2], 113038645 [TGFB1], 113038646 [TGFB1], 113058184 [TGFB1], 113064252 [TGFB1], 113115386 [TGFB1], 113062811 [THBS1], 113063081 [THBS1], 113086682 [THBS1], 113117769 [THBS1], 113120880 [THBS1], 113049555 [C3], 113049641 [C3], 113049778 [C3], 113049880 [C3], 113049957 [C3], 113097363 [C3], 113081050 [VCAM1], si:ch211-66e2.3, 113092638 [VCAM1], 113079219 [VWF], 113100326 [VWF], 113051299 [CDH1], 113106334 [CDH1], 113106335 [CDH1], 113118000 [CDH1]) -> the complex of itgb4 group (itgb3a, itgb4, itgb6, itgb7, 113042228 [ITGB1], 113045094 [ITGB1], 113045365 [ITGB1], 113066326 [ITGB1], 113066334 [ITGB1], 113114124 [ITGB1], 113121131 [ITGB1], 113052881 [ITGB2], 113108307 [ITGB2], 113041497 [ITGB3], 113056156 [ITGB3], 113111535 [ITGB3], 113049241 [ITGB4], 113074623 [ITGB4], 113108494 [ITGB5], 113108580 [ITGB5], 113111015 [ITGB6], 113050369 [ITGB7], 113062444 [ITGB8], 113119674 [ITGB8], 113119738 [ITGB8]) + itga11a group (itga11b, itga11a, itga6b, itga6a, itga6l, itga1, itga2.2, itga2b, itga3a, itga3b, itga7, itgam.3, itga10, itga8, 113066593 [ITGA11], 113066616 [ITGA11], 113106364 [ITGA6], 113109124 [ITGA6], 113054097 [ITGA1], 113053891 [ITGA2], 113054094 [ITGA2], 113054095 [ITGA2], 113110379 [ITGA2], 113099994 [ITGA3], 113052868 [ITGA4], 113108321 [ITGA4], 113041514 [ITGA5], 113065574 [ITGA5], 113056640 [ITGA9], 113112364 [ITGA9], 113112388 [ITGA9], 113058340 [ITGAE], 113115187 [ITGAE], 113046531 [ITGAL], 113047355 [ITGAL], 113047432 [ITGAL], 113079484 [ITGAL], 113082501 [ITGAL], 113083287 [ITGAL], 113100656 [ITGAL], 113100658 [ITGAL], 113121251 [ITGAL], 113056405 [ITGAM], 113056406 [ITGAM], 113056407 [ITGAM], 113111995 [ITGAM], 113112089 [ITGAM], 113053588 [ITGAV], 113108748 [ITGAV], 113059910 [ITGA10], 113059120 [ITGA8])
the complex of itgb4 group + itga11a group -> flna group (flna, flnbb, 113094715 [FLNA], 113055439 [FLNB], 113072774 [FLNB], 113110555 [FLNB], 113110711 [FLNB]); tln2b group (tln2b, 113049515 [TLN], 113052293 [TLN], 113053988 [TLN], 113067026 [TLN], 113109544 [TLN]); vcla group (vcla, 113055776 [VCL], 113055786 [VCL], 113081399 [VCL], 113111381 [VCL], 113112552 [VCL]); pxna group (pxna, 113052734 [PXN], 113052801 [PXN], 113073163 [PXN], 113106948 [PXN]); 113056784 [ACTN1_4] group (113056784 [ACTN1_4], 113058769 [ACTN1_4], 113058951 [ACTN1_4], 113112482 [ACTN1_4], 113114716 [ACTN1_4]); fermt2 group (fermt2, fermt3a, 113060418 [FERMT2], 113092591 [FERMT1], 113120468 [FERMT1], 113120544 [FERMT1], 113091101 [FERMT3], 113114066 [FERMT3]); the complex of parvaa group (parvaa, parvab, 113042876 [PARV], 113042878 [PARV], 113066634 [PARV], 113082817 [PARV], 113083290 [PARV], 113083293 [PARV]) + lims2 group (lims2, lims1, 113055315 [LIMS1_2], 113071800 [LIMS1_2]) + 113078354 [ILK]/113092442 [ILK]/113109801 [ILK]; ptk2aa group (ptk2aa, ptk2ab, 113059175 [PTK2], 113079404 [PTK2], 113119735 [PTK2], 113119742 [PTK2]); 113041276 [SRC]/113065632 [SRC]
pxna group -> actb2 group (actb2, 113044540 [ACTB_G1], 113049232 [ACTB_G1], 113092685 [ACTB_G1])
vcla group -> actb2 group
tln2b group -> actb2 group
flna group -> actb2 group
the complex of parvaa group + lims2 group + 113078354 [ILK]/113092442 [ILK]/113109801 [ILK] -> actb2 group
113056784 [ACTN1_4] group -> actb2 group
113041276 [SRC]/113065632 [SRC] -> pik3r2 group (pik3r2, pik3r3b, pik3cd, pik3cb, 113039997 [PIK3R1_2_3], 113046111 [PIK3R1_2_3], 113049849 [PIK3R1_2_3], 113083631 [PIK3R1_2_3], 113100537 [PIK3R1_2_3], 113116354 [PIK3R1_2_3], zgc:158659, 113055327 [PIK3CA_B_D], 113065541 [PIK3CA_B_D], 113065620 [PIK3CA_B_D], 113110936 [PIK3CA_B_D])
pik3r2 group -> akt3b group (akt3b, akt1, akt2, 113057112 [AKT], 113061850 [AKT], 113076709 [AKT], 113110086 [AKT], 113110125 [AKT], 113112806 [AKT], 113117811 [AKT], 113121267 [AKT]) (indirect effect)
akt3b group -> mtor (phosphorylation)
ptk2aa group -> pik3r2 group
113078354 [ILK]/113092442 [ILK]/113109801 [ILK] -| gsk3bb group (gsk3bb, gsk3ba, 113044064 [GSK3B], 113044747 [GSK3B], 113053287 [GSK3B]) (phosphorylation)
113078354 [ILK]/113092442 [ILK]/113109801 [ILK] -> akt3b group (phosphorylation)
gsk3bb group -| 113060111 [CTNNB1] (phosphorylation)
113060111 [CTNNB1] -> ccnd1 group (ccnd1, 113051788 [CCND1], 113041650 [CCND2], 113043081 [CCND2], 113043120 [CCND2], 113047643 [CCND2], 113048536 [CCND2], 113059945 [CCND2], 113066870 [CCND2], 113039356 [CCND3], 113039357 [CCND3]) (indirect effect)
rac1b group (rac1b, rac1a, rac3b, 113050659 [RAC1], 113053272 [RAC1], 113111917 [RAC1], 113042869 [RAC2], 113047007 [RAC2], 113042680 [RAC3], 113098972 [RAC3], 113102919 [RAC3], 113112072 [RAC3]) -> actb2 group (indirect effect)
cdc42l2 group (cdc42l2, cdc42l, 113055466 [CDC42], 113055513 [CDC42], 113081684 [CDC42], 113099586 [CDC42], 113110861 [CDC42]) -> actb2 group (indirect effect)
egf group (egf, vegfd, hgfa, igf1, pdgfab, pdgfaa, pgfa, pgfb, pdgfd, 113055291 [VEGFC_D], 113071774 [VEGFC_D], 113094989 [VEGFC_D], 113112853 [VEGFC_D], 113073052 [HGF], 113079826 [HGF], 113118204 [HGF], 113048037 [IGF1], 113093578 [IGF1], 113107926 [IGF1], 113039942 [PDGFA], 113046740 [PDGFA], 113047958 [PDGFA], 113067655 [PDGFA], 113039864 [PDGFB], 113065075 [PDGFB], 113060531 [PGF], 113057766 [PDGFC_D], 113057995 [PDGFC_D], 113058810 [PDGFC_D], 113090041 [PDGFC_D], 113092932 [PDGFC_D], 113048546 [VEGFA], 113058303 [VEGFA], 113059793 [VEGFA], 113064204 [VEGFA], 113064357 [VEGFA], 113064358 [VEGFA], 113116535 [VEGFA]) -> egfra group (egfra, kdrl, flt4, 113042612 [EGFR], 113092711 [EGFR], 113114389 [EGFR], 113056299 [ERBB2], 113111896 [ERBB2], 113041912 [FLT1], 113041936 [FLT1], 113057751 [FLT1], 113066260 [FLT1], 113113375 [FLT4], 113051989 [IGF1R], 113070226 [IGF1R], 113102096 [IGF1R], 113105560 [IGF1R], 113118396 [IGF1R], 113063322 [KDR], 113120988 [KDR], 113043267 [MET], 113066757 [MET], 113063319 [PDGFRA], 113078680 [PDGFRA], 113120986 [PDGFRA], 113069557 [PDGFRB], 113113654 [PDGFRB])

Genes
pik3cd (113041468): phosphatidylinositol 4,5-bisphosphate 3-kinase catalytic subunit delta isoform-like [K00922; EC 2.7.1.153]
zgc:158659 (113041653): phosphatidylinositol 4,5-bisphosphate 3-kinase catalytic subunit alpha isoform-like [K00922; EC 2.7.1.153]
113055327: phosphatidylinositol 4,5-bisphosphate 3-kinase catalytic subunit alpha isoform-like [K00922; EC 2.7.1.153]
113065541: phosphatidylinositol 4,5-bisphosphate 3-kinase catalytic subunit delta isoform-like [K00922; EC 2.7.1.153]
113065620: phosphatidylinositol 4,5-bisphosphate 3-kinase catalytic subunit delta isoform-like [K00922; EC 2.7.1.153]
113110936: phosphatidylinositol 4,5-bisphosphate 3-kinase catalytic subunit alpha isoform [K00922; EC 2.7.1.153]
pik3cb (113115353): phosphatidylinositol 4,5-bisphosphate 3-kinase catalytic subunit beta isoform isoform X1 [K00922; EC 2.7.1.153]
113060111: catenin beta-1-like [K02105]
113039997: phosphoinositide-3-kinase regulatory subunit alpha/beta/delta [K02649]
pik3r2 (113045905): phosphoinositide-3-kinase regulatory subunit alpha/beta/delta [K02649]
113046111: phosphoinositide-3-kinase regulatory subunit alpha/beta/delta [K02649]
113049849: phosphoinositide-3-kinase regulatory subunit alpha/beta/delta [K02649]
pik3r3b (113050519): phosphoinositide-3-kinase regulatory subunit alpha/beta/delta [K02649]
113083631: phosphoinositide-3-kinase regulatory subunit alpha/beta/delta [K02649]
113100537: phosphoinositide-3-kinase regulatory subunit alpha/beta/delta [K02649]
113116354: phosphoinositide-3-kinase regulatory subunit alpha/beta/delta [K02649]
gsk3bb (113043366): glycogen synthase kinase-3 beta-like [K03083; EC 2.7.11.26]
113044064: glycogen synthase kinase-3 beta-like [K03083; EC 2.7.11.26]
113044747: glycogen synthase kinase-3 beta-like [K03083; EC 2.7.11.26]
113053287: glycogen synthase kinase-3 beta-like isoform X1 [K03083; EC 2.7.11.26]
gsk3ba (113108968): glycogen synthase kinase-3 beta isoform X1 [K03083; EC 2.7.11.26]
113079219: von Willebrand factor-like [K03900]
113100326: LOW QUALITY PROTEIN: von Willebrand factor-like [K03900]
fga (113044501): fibrinogen alpha chain-like [K03903]
fgb (113044503): fibrinogen beta chain isoform X1 [K03904]
113107974: fibrinogen gamma chain-like [K03905]
113108508: fibrinogen gamma chain-like [K03905]
113049555: complement C3-like [K03990]
113049641: complement C3-like [K03990]
113049778: complement C3-like isoform X1 [K03990]
113049880: complement C3-like [K03990]
113049957: complement C3-like [K03990]
113097363: complement C3-like [K03990]
egf (113114148): epidermal growth factor [K04357]
113039942: platelet-derived growth factor subunit A-like isoform X1 [K04359]
113046740: uncharacterized protein LOC113046740 [K04359]
113047958: uncharacterized protein LOC113047958 [K04359]
pdgfab (113050994): platelet-derived growth factor subunit A-like isoform X1 [K04359]
pdgfaa (113065132): platelet-derived growth factor subunit A-like isoform X1 [K04359]
113067655: platelet-derived growth factor subunit A-like isoform X1 [K04359]
113042612: melanoma receptor tyrosine-protein kinase-like [K04361; EC 2.7.10.1]
egfra (113045981): epidermal growth factor receptor-like isoform X1 [K04361; EC 2.7.10.1]
113092711: epidermal growth factor receptor-like [K04361; EC 2.7.10.1]
113114389: epidermal growth factor receptor-like isoform X1 [K04361; EC 2.7.10.1]
113063319: platelet-derived growth factor receptor alpha-like [K04363; EC 2.7.10.1]
113078680: platelet-derived growth factor receptor alpha-like [K04363; EC 2.7.10.1]
113120986: platelet-derived growth factor receptor alpha isoform X1 [K04363; EC 2.7.10.1]
rac1b (113047578): ras-related C3 botulinum toxin substrate 1 [K04392]
113050659: ras-related C3 botulinum toxin substrate 1-like [K04392]
113053272: ras-related C3 botulinum toxin substrate 1-like [K04392]
rac1a (113056320): ras-related C3 botulinum toxin substrate 1-like [K04392]
113111917: ras-related C3 botulinum toxin substrate 1-like [K04392]
cdc42l2 (113041157): cell division control protein 42 homolog isoform X1 [K04393]
113055466: cell division control protein 42 homolog isoform X1 [K04393]
113055513: cell division control protein 42 homolog isoform X1 [K04393]
113081684: cell division control protein 42 homolog [K04393]
113099586: cell division control protein 42 homolog [K04393]
113110861: cell division control protein 42 homolog isoform X1 [K04393]
cdc42l (113116067): cell division control protein 42 homolog [K04393]
flna (113069138): filamin-A-like [K04437]
113094715: filamin-A-like [K04437]
113057112: RAC-gamma serine\/threonine-protein kinase [K04456; EC 2.7.11.1]
akt3b (113059652): RAC-gamma serine\/threonine-protein kinase-like [K04456; EC 2.7.11.1]
113061850: RAC-beta serine\/threonine-protein kinase [K04456; EC 2.7.11.1]
113076709: RAC-gamma serine\/threonine-protein kinase-like [K04456; EC 2.7.11.1]
113110086: RAC-beta serine\/threonine-protein kinase-like isoform X1 [K04456; EC 2.7.11.1]
113110125: RAC-beta serine\/threonine-protein kinase-like isoform X1 [K04456; EC 2.7.11.1]
113112806: RAC-gamma serine\/threonine-protein kinase-like [K04456; EC 2.7.11.1]
akt1 (113117798): RAC-alpha serine\/threonine-protein kinase-like [K04456; EC 2.7.11.1]
113117811: RAC-alpha serine\/threonine-protein kinase-like [K04456; EC 2.7.11.1]
akt2 (113118592): RAC-beta serine\/threonine-protein kinase-like [K04456; EC 2.7.11.1]
113121267: RAC-alpha serine\/threonine-protein kinase [K04456; EC 2.7.11.1]
113051788: G1/S-specific cyclin-D1 [K04503]
ccnd1 (113106505): G1/S-specific cyclin-D1 [K04503]
113038904: thrombospondin-4-B-like [K04659]
thbs4a (113049628): thrombospondin-4 [K04659]
thbs2a (113056763): thrombospondin-2-like [K04659]
113068436: LOW QUALITY PROTEIN: thrombospondin-3b-like [K04659]
113076926: thrombospondin-2-like [K04659]
113080458: thrombospondin-4-B-like [K04659]
thbs4b (113097283): thrombospondin-4-B [K04659]
comp (113110765): thrombospondin-4-like [K04659]
113111584: thrombospondin-2-like isoform X1 [K04659]
113112508: thrombospondin-2-like isoform X1 [K04659]
thbs3a (113115867): thrombospondin-3a [K04659]
thbs3b (113119225): thrombospondin-3b isoform X1 [K04659]
113056299: receptor tyrosine-protein kinase erbB-2-like [K05083; EC 2.7.10.1]
113111896: receptor tyrosine-protein kinase erbB-2-like [K05083; EC 2.7.10.1]
113051989: insulin-like growth factor 1 receptor [K05087; EC 2.7.10.1]
113070226: insulin-like growth factor 1 receptor isoform X1 [K05087; EC 2.7.10.1]
113102096: insulin-like growth factor 1 receptor [K05087; EC 2.7.10.1]
113105560: insulin-like growth factor 1 receptor isoform X1 [K05087; EC 2.7.10.1]
113118396: insulin-like growth factor 1 receptor isoform X1 [K05087; EC 2.7.10.1]
113069557: platelet-derived growth factor receptor beta-like isoform X1 [K05089; EC 2.7.10.1]
113113654: platelet-derived growth factor receptor beta-like [K05089; EC 2.7.10.1]
113041912: LOW QUALITY PROTEIN: vascular endothelial growth factor receptor 1-like [K05096; EC 2.7.10.1]
113041936: vascular endothelial growth factor receptor 1-like isoform X1 [K05096; EC 2.7.10.1]
113057751: vascular endothelial growth factor receptor kdr-like [K05096; EC 2.7.10.1]
113066260: vascular endothelial growth factor receptor 1-like isoform X1 [K05096; EC 2.7.10.1]
kdrl (113113945): vascular endothelial growth factor receptor kdr-like [K05096; EC 2.7.10.1]
113113375: vascular endothelial growth factor receptor 3-like isoform X1 [K05097; EC 2.7.10.1]
flt4 (113113501): vascular endothelial growth factor receptor 3 [K05097; EC 2.7.10.1]
113063322: vascular endothelial growth factor receptor 2-like [K05098; EC 2.7.10.1]
113120988: vascular endothelial growth factor receptor 2 isoform X1 [K05098; EC 2.7.10.1]
113043267: LOW QUALITY PROTEIN: hepatocyte growth factor receptor-like [K05099; EC 2.7.10.1]
113066757: hepatocyte growth factor receptor-like isoform X1 [K05099; EC 2.7.10.1]
113048546: vascular endothelial growth factor A-A-like isoform X1 [K05448]
113058303: vascular endothelial growth factor A-A-like isoform X1 [K05448]
113059793: vascular endothelial growth factor A-A isoform X1 [K05448]
113064204: vascular endothelial growth factor A-A-like isoform X1 [K05448]
113064357: snake venom vascular endothelial growth factor toxin ICPP-like [K05448]
113064358: snake venom vascular endothelial growth factor toxin ICPP-like [K05448]
113116535: vascular endothelial growth factor A-A-like isoform X1 [K05448]
113055291: vascular endothelial growth factor C/D [K05449]
113071774: vascular endothelial growth factor C/D [K05449]
113094989: vascular endothelial growth factor C/D [K05449]
vegfd (113111079): vascular endothelial growth factor C/D [K05449]
113112853: vascular endothelial growth factor C/D [K05449]
113057766: platelet derived growth factor C/D [K05450]
113057995: platelet derived growth factor C/D [K05450]
113058810: platelet derived growth factor C/D [K05450]
113090041: platelet derived growth factor C/D [K05450]
113092932: platelet derived growth factor C/D [K05450]
pdgfd (113114617): platelet-derived growth factor D isoform X1 [K05450]
113048037: insulin-like growth factor 1 [K05459]
igf1 (113062844): insulin-like growth factor 1 [K05459]
113093578: insulin-like growth factor 1 [K05459]
113107926: insulin-like growth factor 1 [K05459]
hgfa (113048114): hepatocyte growth factor-like [K05460]
113073052: hepatocyte growth factor-like [K05460]
113079826: hepatocyte growth factor-like [K05460]
113118204: hepatocyte growth factor-like isoform X1 [K05460]
113048246: laminin subunit beta-1-like isoform X1 [K05636]
113061287: laminin subunit beta-1-like isoform X1 [K05636]
lama2 (113063447): laminin, alpha 1/2 [K05637]
113068717: laminin, alpha 1/2 [K05637]
lama1 (113068747): laminin, alpha 1/2 [K05637]
113051299: B-cadherin-like isoform X1 [K05689]
113106334: B-cadherin-like [K05689]
113106335: B-cadherin-like [K05689]
113118000: B-cadherin-like [K05689]
113044540: actin, cytoplasmic 1 [K05692]
113049232: actin, cytoplasmic 1 [K05692]
actb2 (113078077): actin, cytoplasmic 1 [K05692]
113092685: actin, cytoplasmic 1 [K05692]
113056784: alpha-actinin-1-like isoform X1 [K05699]
113058769: alpha-actinin-4 isoform X1 [K05699]
113058951: alpha-actinin-4-like [K05699]
113112482: alpha-actinin-1 isoform X1 [K05699]
113114716: alpha-actinin-4-like isoform X1 [K05699]
113055776: vinculin-like isoform X1 [K05700]
113055786: vinculin-like [K05700]
vcla (113056973): vinculin isoform X1 [K05700]
113081399: vinculin-like isoform X1 [K05700]
113111381: vinculin isoform X1 [K05700]
113112552: vinculin-like isoform X1 [K05700]
113041276: proto-oncogene tyrosine-protein kinase Src-like isoform X1 [K05704; EC 2.7.10.2]
113065632: proto-oncogene tyrosine-protein kinase Src isoform X1 [K05704; EC 2.7.10.2]
113053560: fibronectin-like isoform X1 [K05717]
113108876: fibronectin-like isoform X1 [K05717]
113046531: integrin alpha-M-like [K05718]
113047355: integrin alpha-L-like [K05718]
113047432: integrin alpha-L-like [K05718]
113079484: LOW QUALITY PROTEIN: integrin alpha-L-like [K05718]
113082501: integrin alpha-L-like isoform X1 [K05718]
113083287: integrin alpha-L-like [K05718]
113100656: integrin alpha-L-like [K05718]
113100658: integrin alpha-L-like [K05718]
113121251: integrin alpha-M-like [K05718]
113042228: integrin beta-1-like isoform X1 [K05719]
113045094: integrin beta-1-like isoform X1 [K05719]
113045365: integrin beta-1-like isoform X1 [K05719]
113066326: integrin beta-1-like isoform X1 [K05719]
113066334: integrin beta-1-like isoform X1 [K05719]
113114124: integrin beta-1-A-like [K05719]
113121131: integrin beta-1-A-like isoform X1 [K05719]
113059175: focal adhesion kinase 1-like isoform X1 [K05725; EC 2.7.10.2]
ptk2aa (113062549): focal adhesion kinase 1-like isoform X1 [K05725; EC 2.7.10.2]
113079404: focal adhesion kinase 1-like isoform X1 [K05725; EC 2.7.10.2]
ptk2ab (113116086): focal adhesion kinase 1-like isoform X1 [K05725; EC 2.7.10.2]
113119735: focal adhesion kinase 1-like isoform X1 [K05725; EC 2.7.10.2]
113119742: focal adhesion kinase 1-like isoform X1 [K05725; EC 2.7.10.2]
113052734: uncharacterized protein LOC113052734 isoform X1 [K05760]
113052801: actin cytoskeleton-regulatory complex protein PAN1-like isoform X1 [K05760]
pxna (113068000): paxillin-like isoform X1 [K05760]
113073163: proteoglycan 4-like isoform X1 [K05760]
113106948: caskin-1-like isoform X1 [K05760]
113044312: collagen alpha-1(I) chain-like [K06236]
col1a1a (113046705): collagen alpha-1(I) chain-like [K06236]
col1a1b (113056433): collagen alpha-1(I) chain-like isoform X1 [K06236]
col1a2 (113062051): collagen alpha-2(I) chain-like [K06236]
113112073: collagen alpha-1(I) chain-like [K06236]
113119369: collagen alpha-2(I) chain-like [K06236]
113051392: collagen alpha-6(IV) chain-like isoform X1 [K06237]
113051393: collagen alpha-5(IV) chain-like [K06237]
113053638: collagen alpha-2(IV) chain-like [K06237]
113053639: collagen alpha-1(IV) chain-like [K06237]
113058753: collagen alpha-4(IV) chain-like isoform X1 [K06237]
113075903: collagen alpha-1(IV) chain-like [K06237]
113078816: collagen alpha-4(IV) chain-like [K06237]
113106276: collagen alpha-6(IV) chain-like isoform X1 [K06237]
113106277: collagen alpha-5(IV) chain-like isoform X1 [K06237]
113108923: collagen alpha-2(IV) chain-like [K06237]
113108924: collagen alpha-1(IV) chain-like [K06237]
col4a4 (113114957): collagen alpha-4(IV) chain-like isoform X1 [K06237]
col4a3 (113114958): collagen alpha-5(IV) chain-like [K06237]
113053297: collagen alpha-3(VI) chain-like isoform X1 [K06238]
113055321: collagen alpha-2(VI) chain-like isoform X1 [K06238]
113055322: collagen alpha-1(VI) chain-like isoform X1 [K06238]
113059332: LOW QUALITY PROTEIN: collagen alpha-6(VI) chain-like [K06238]
113059477: LOW QUALITY PROTEIN: collagen alpha-6(VI) chain-like [K06238]
113072988: collagen alpha-2(VI) chain-like isoform X1 [K06238]
113080905: collagen alpha-6(VI) chain-like [K06238]
113082024: collagen alpha-3(VI) chain-like [K06238]
113083476: collagen alpha-6(VI) chain-like isoform X1 [K06238]
113092945: collagen alpha-6(VI) chain-like [K06238]
113092960: collagen alpha-6(VI) chain-like [K06238]
113098482: LOW QUALITY PROTEIN: collagen alpha-3(VI) chain-like [K06238]
113098497: LOW QUALITY PROTEIN: uncharacterized protein LOC113098497 [K06238]
113098501: LOW QUALITY PROTEIN: uncharacterized protein LOC113098501 [K06238]
113108061: LOW QUALITY PROTEIN: collagen alpha-3(VI) chain-like [K06238]
113110822: collagen alpha-1(VI) chain-like [K06238]
113110823: collagen alpha-2(VI) chain-like isoform X1 [K06238]
col6a4a (113115986): collagen alpha-6(VI) chain-like isoform X1 [K06238]
lama5 (113041119): laminin subunit alpha-5-like isoform X1 [K06240]
lama4 (113121276): laminin, alpha 4 [K06241]
lamb2l (113069159): laminin subunit beta-1-like [K06243]
lamb2 (113069160): laminin subunit beta-2 isoform X1 [K06243]
lamb3 (113040333): laminin, beta 3 [K06244]
113119068: laminin subunit gamma-2-like [K06246]
vtnb (113038157): vitronectin [K06251]
vtna (113092539): vitronectin-like [K06251]
113037755: tenascin-R-like [K06252]
113037765: tenascin-N-like [K06252]
tnr (113045429): tenascin-R-like isoform X1 [K06252]
tnn (113045430): tenascin-N isoform X1 [K06252]
113049037: tenascin-like isoform X1 [K06252]
tnca (113068007): tenascin-like isoform X1 [K06252]
113068412: tenascin-like [K06252]
113073229: tenascin-like [K06252]
113073942: tenascin-like isoform X1 [K06252]
113119151: tenascin-N-like [K06252]
tln2b (113043431): talin-2 isoform X1 [K06271]
113049515: talin-2-like isoform X1 [K06271]
113052293: talin-2-like isoform X1 [K06271]
113053988: talin-1-like isoform X1 [K06271]
113067026: talin-2-like isoform X1 [K06271]
113109544: talin-1 isoform X1 [K06271]
113078354: integrin-linked protein kinase [K06272; EC 2.7.11.1]
113092442: integrin-linked protein kinase [K06272; EC 2.7.11.1]
113109801: integrin-linked protein kinase-like [K06272; EC 2.7.11.1]
113042876: beta-parvin-like isoform X1 [K06275]
113042878: gamma-parvin-like isoform X1 [K06275]
parvaa (113043105): alpha-parvin [K06275]
113066634: beta-parvin-like [K06275]
113082817: gamma-parvin-like isoform X1 [K06275]
113083290: gamma-parvin-like isoform X1 [K06275]
113083293: LOW QUALITY PROTEIN: beta-parvin-like [K06275]
parvab (113106479): alpha-parvin-like [K06275]
113056405: integrin alpha-X-like isoform X1 [K06461]
113056406: integrin alpha-X-like isoform X1 [K06461]
113056407: integrin alpha-M-like [K06461]
113111995: integrin alpha-M-like [K06461]
itgam.3 (113112088): integrin alpha-X-like [K06461]
113112089: integrin alpha-X-like [K06461]
113052881: integrin beta-2-like [K06464]
113108307: integrin beta-2-like [K06464]
itga2b (113046787): integrin alpha-8-like [K06476]
113054097: integrin alpha-1-like [K06480]
itga1 (113110381): integrin alpha-1-like [K06480]
113053891: integrin alpha-2-like [K06481]
113054094: integrin alpha-2-like [K06481]
113054095: integrin alpha-2-like [K06481]
itga2.2 (113110377): integrin alpha-2-like [K06481]
113110379: integrin alpha-2-like [K06481]
itga3a (113044924): integrin alpha-3-like [K06482]
113099994: integrin alpha-3-like [K06482]
itga3b (113111958): integrin alpha-3 [K06482]
113052868: integrin alpha-4-like [K06483]
113108321: integrin alpha-4-like [K06483]
113041514: integrin alpha-5-like [K06484]
113065574: integrin alpha-5-like [K06484]
itga6b (113044400): integrin alpha-6-like isoform X1 [K06485]
itga6a (113053514): integrin alpha-6 isoform X1 [K06485]
itga6l (113075459): integrin alpha-6-like [K06485]
113106364: integrin alpha-6-like isoform X1 [K06485]
113109124: integrin alpha-6-like isoform X1 [K06485]
113053588: integrin alpha-V-like isoform X1 [K06487]
113108748: integrin alpha-V-like isoform X1 [K06487]
113041497: integrin beta-3-like [K06493]
itgb3a (113046867): integrin beta-3-like [K06493]
113056156: integrin beta-3-like [K06493]
113111535: integrin beta-3-like [K06493]
113058340: integrin alpha-E-like isoform X1 [K06524]
113115187: integrin alpha-E-like [K06524]
113049241: integrin beta-4-like [K06525]
113074623: integrin beta-4-like isoform X1 [K06525]
itgb4 (113107190): integrin beta-4-like isoform X1 [K06525]
113081050: vascular cell adhesion protein 1-like [K06527]
si:ch211-66e2.3 (113082966): hemicentin-1-like isoform X1 [K06527]
113092638: hemicentin-1-like [K06527]
itga7 (113068144): integrin alpha-7 [K06583]
113059120: integrin alpha-8-like [K06584]
itga8 (113116604): integrin alpha-8-like [K06584]
113056640: integrin alpha-9-like isoform X1 [K06585]
113112364: LOW QUALITY PROTEIN: integrin alpha-9-like [K06585]
113112388: integrin alpha-9-like [K06585]
113059910: integrin alpha-10-like isoform X1 [K06586]
itga10 (113116325): integrin alpha-10-like [K06586]
itga11b (113042999): integrin alpha-11-like [K06587]
113066593: integrin alpha-11-like [K06587]
113066616: integrin alpha-11-like [K06587]
itga11a (113105994): integrin alpha-11-like isoform X1 [K06587]
113108494: integrin beta-5-like [K06588]
113108580: integrin beta-5-like [K06588]
itgb6 (113055027): integrin beta-6-like [K06589]
113111015: integrin beta-6-like [K06589]
113050369: integrin beta-7-like [K06590]
itgb7 (113094447): integrin beta-7-like isoform X1 [K06590]
113062444: integrin beta-8-like isoform X1 [K06591]
113119674: integrin beta-8-like [K06591]
113119738: integrin beta-8-like isoform X1 [K06591]
113061354: fibrillin-1-like [K06825]
fbn1 (113118042): fibrillin-1 isoform X1 [K06825]
mtor (113097237): serine/threonine-protein kinase mTOR [K07203; EC 2.7.11.1]
113042869: Ras-related C3 botulinum toxin substrate 2 [K07860]
113047007: Ras-related C3 botulinum toxin substrate 2 [K07860]
113042680: Ras-related C3 botulinum toxin substrate 3 [K07861]
rac3b (113056438): Ras-related C3 botulinum toxin substrate 3 [K07861]
113098972: Ras-related C3 botulinum toxin substrate 3 [K07861]
113102919: Ras-related C3 botulinum toxin substrate 3 [K07861]
113112072: Ras-related C3 botulinum toxin substrate 3 [K07861]
col9a3 (113038892): collagen alpha-3(IX) chain-like [K08131]
col9a1c (113119842): collagen alpha-1(IX) chain-like [K08131]
113041650: G1/S-specific cyclin-D2 [K10151]
113043081: G1/S-specific cyclin-D2 [K10151]
113043120: G1/S-specific cyclin-D2 [K10151]
113047643: G1/S-specific cyclin-D2 [K10151]
113048536: G1/S-specific cyclin-D2 [K10151]
113059945: G1/S-specific cyclin-D2 [K10151]
113066870: G1/S-specific cyclin-D2 [K10151]
113039356: G1/S-specific cyclin-D3 [K10152]
113039357: G1/S-specific cyclin-D3 [K10152]
113038645: transforming growth factor beta-1-like [K13375]
113038646: transforming growth factor beta-1-like [K13375]
113058184: transforming growth factor beta-1-like [K13375]
113064252: transforming growth factor beta-1-like [K13375]
113115386: transforming growth factor beta-1-like [K13375]
113062811: thrombospondin-1-like [K16857]
113063081: thrombospondin-1-like [K16857]
113086682: thrombospondin-1-like [K16857]
113117769: thrombospondin-1-like [K16857]
113120880: thrombospondin-1-like [K16857]
113060531: placenta growth factor [K16859]
pgfa (113094133): placenta growth factor [K16859]
pgfb (113117082): placenta growth factor [K16859]
113092591: fermitin family homolog 1-like [K17082]
113120468: fermitin family homolog 1-like [K17082]
113120544: fermitin family homolog 1-like [K17082]
113060418: fermitin family homolog 2-like isoform X1 [K17083]
fermt2 (113116950): fermitin family homolog 2 isoform X1 [K17083]
fermt3a (113086047): fermitin family homolog 3-like [K17084]
113091101: fermitin family homolog 3-like [K17084]
113114066: fermitin family homolog 3-like [K17084]
113039864: uncharacterized protein LOC113039864 [K17386]
113065075: adenylate cyclase, terminal-differentiation specific-like isoform X1 [K17386]
col2a1b (113068119): collagen alpha-1(II) chain isoform X1 [K19719]
113069942: collagen alpha-1(II) chain-like isoform X1 [K19719]
113107218: collagen alpha-1(II) chain-like isoform X1 [K19719]
113055315: LIM and senescent cell antigen-like-containing domain protein 1 isoform X1 [K23354]
113071800: LIM and senescent cell antigen-like-containing domain protein 1 isoform X1 [K23354]
lims2 (113109140): LIM and senescent cell antigen-like-containing domain protein 1 [K23354]
lims1 (113110830): LIM and senescent cell antigen-like-containing domain protein 1 isoform X1 [K23354]
113058651: FRAS1-related extracellular matrix protein 2-like [K23380]
113055439: filamin-B-like isoform X1 [K27392]
flnbb (113069139): filamin-B-like isoform X1 [K27392]
113072774: filamin-B-like [K27392]
113110555: filamin-B-like [K27392]
113110711: filamin-B-like isoform X1 [K27392]
